Glucagon signaling pathway - Myotis lucifugus (little brown bat)
KEGG pathway mlf04922
Organism: Myotis lucifugus (little brown bat) (Eukaryotes > Animals > Mammals > Chiroptera)
Projected from a reference pathway through KEGG orthologs, so not all of it need apply to this organism.
Class: Organismal Systems > Endocrine system

## Interactions and regulation (reference wiring, genes placed by orthology)
* Key: -> activation, -| inhibition, => induced expression, =| repressed expression, --- binding, -+- dissociation, ..> indirect effect, -/- lost interaction, ... state change.
* AKT3/AKT2/102443279 [AKT] -> PDE3B
* PDE3B -| 3',5'-Cyclic AMP
* 3',5'-Cyclic AMP -> PRKACA/PRKACB
* PRKACA/PRKACB -> CREB1 group (CREB1, ATF2, ATF4, CREB3L1, CREB3L3, CREB3, CREB3L2, CREB3L4, CREB5); ITPR2/ITPR3; PFKFB1; the complex of PHKB group (PHKB, PHKA1, PHKA2, PHKG1, PHKG2) + CALML4 group (CALML4, CALM2, CALM1, 102417912 [CALM], 102419493 [CALM], 102419808 [CALM], 102440407 [CALM], 102443136 [CALM]) (phosphorylation)
* PRKACA/PRKACB -| SIK2; GYS1/GYS2; PKM (phosphorylation)
* PRKACA/PRKACB -> PPP4R3A group (PPP4R3A, PPP4R3B, PPP4C, 102440968 [SMEK]); PRKAA1 group (PRKAA1, PRKAA2, PRKAB1, PRKAB2, PRKAG3, PRKAG2, PRKAG1, 106695632 [PRKAB]) (indirect effect)
* CREB1 group ... CREB1 group
* PPP4R3A group -| CRTC2 (dephosphorylation)
* CRTC2 ... CRTC2
* SIK2 -| CRTC2 (phosphorylation)
* PRKAA1 group -| ACACA/ACACB (phosphorylation)
* the complex of PHKB group + CALML4 group -> PYGB/PYGM/PYGL (phosphorylation)
* the complex of CREB1 group + CRTC2 + CREBBP/EP300 => PPARGC1A; SIK1; G6PC3/G6PC1/G6PC2; PCK1/PCK2; CPT1A/CPT1B/102423886 [CPT1C]
* PPARGC1A ... PPARGC1A
* SIK1 -| CRTC2 (phosphorylation)
* GNAS/102433989 [GNAS] -> ADCY2
* ADCY2 -> 3',5'-Cyclic AMP
* GNAQ -> PLCB1 group (PLCB1, PLCB2, PLCB3, PLCB4, 102432706 [PLCB])
* PLCB1 group -> D-myo-Inositol 1,4,5-trisphosphate
* D-myo-Inositol 1,4,5-trisphosphate -> ITPR2/ITPR3
* Calcium cation -> CAMK2G/CAMK2A/102428043 [CAMK2]; PPP3CC group (PPP3CC, PPP3CA, PPP3CB, PPP3R1, PPP3R2)
* PPP3CC group -> CRTC2 (dephosphorylation)
* CAMK2G/CAMK2A/102428043 [CAMK2] -> FOXO1 (phosphorylation, indirect effect)
* FOXO1 ... FOXO1
* the complex of PPARGC1A + PPARA => G6PC3/G6PC1/G6PC2; PCK1/PCK2; CPT1A/CPT1B/102423886 [CPT1C]
* the complex of PPARGC1A + FOXO1 => G6PC3/G6PC1/G6PC2; PCK1/PCK2; CPT1A/CPT1B/102423886 [CPT1C]
* Malonyl-CoA -| CPT1A/CPT1B/102423886 [CPT1C]
* PRMT1/102423580 [PRMT1] -> FOXO1
* beta-D-Fructose 2,6-bisphosphate -> PFKL/PFKP/PFKM
* beta-D-Fructose 2,6-bisphosphate -| FBP1/FBP2

## Genes
* 102428857: LOW QUALITY PROTEIN: L-lactate dehydrogenase A chain-like [K00016; EC 1.1.1.27]
* 102432790: L-lactate dehydrogenase A chain-like isoform X2 [K00016; EC 1.1.1.27]
* 102436121: L-lactate dehydrogenase B chain-like [K00016; EC 1.1.1.27]
* LDHB (102439016): L-lactate dehydrogenase B chain [K00016; EC 1.1.1.27]
* 102440915: L-lactate dehydrogenase C chain isoform X2 [K00016; EC 1.1.1.27]
* 102441847: L-lactate dehydrogenase A chain [K00016; EC 1.1.1.27]
* PDHA2 (102428851): pyruvate dehydrogenase E1 component subunit alpha, testis-specific form, mitochondrial isoform X1 [K00161; EC 1.2.4.1]
* PDHA1 (102436339): pyruvate dehydrogenase E1 component subunit alpha, somatic form, mitochondrial [K00161; EC 1.2.4.1]
* PDHB (102429536): LOW QUALITY PROTEIN: pyruvate dehydrogenase E1 component subunit beta, mitochondrial [K00162; EC 1.2.4.1]
* PYGB (102433488): glycogen phosphorylase, brain form [K00688; EC 2.4.1.1]
* PYGM (102439611): glycogen phosphorylase, muscle form [K00688; EC 2.4.1.1]
* PYGL (102440006): glycogen phosphorylase, liver form [K00688; EC 2.4.1.1]
* GYS1 (102422372): glycogen [starch] synthase, muscle [K00693; EC 2.4.1.11]
* GYS2 (102439331): glycogen [starch] synthase, liver isoform X1 [K00693; EC 2.4.1.11]
* PFKL (102422316): ATP-dependent 6-phosphofructokinase, liver type [K00850; EC 2.7.1.11]
* PFKP (102422671): ATP-dependent 6-phosphofructokinase, platelet type [K00850; EC 2.7.1.11]
* PFKM (102427855): ATP-dependent 6-phosphofructokinase, muscle type isoform X2 [K00850; EC 2.7.1.11]
* PHKG1 (102423171): phosphorylase b kinase gamma catalytic chain, skeletal muscle/heart isoform [K00871; EC 2.7.11.19]
* PHKG2 (102441572): phosphorylase b kinase gamma catalytic chain, liver/testis isoform isoform X1 [K00871; EC 2.7.11.19]
* PKM (102423265): LOW QUALITY PROTEIN: pyruvate kinase PKM [K00873; EC 2.7.1.40]
* G6PC3 (102425980): glucose-6-phosphatase 3 isoform X1 [K01084; EC 3.1.3.9]
* G6PC1 (102438112): glucose-6-phosphatase [K01084; EC 3.1.3.9]
* G6PC2 (102439281): glucose-6-phosphatase 2 isoform X1 [K01084; EC 3.1.3.9]
* PCK1 (102423798): phosphoenolpyruvate carboxykinase, cytosolic [GTP] isoform X2 [K01596; EC 4.1.1.32]
* PCK2 (102430158): phosphoenolpyruvate carboxykinase [GTP], mitochondrial [K01596; EC 4.1.1.32]
* PGAM1 (102432217): phosphoglycerate mutase 1 [K01834; EC 5.4.2.11]
* PGAM2 (102435092): phosphoglycerate mutase 2 [K01834; EC 5.4.2.11]
* ACACB (102439451): acetyl-CoA carboxylase 2 isoform X1 [K01946; EC 6.4.1.2, 6.3.4.14, 2.1.3.15]
* 102417912: calmodulin-A-like isoform X1 [K02183]
* 102419493: calmodulin-like protein 3 [K02183]
* 102419808: calmodulin-like protein 5 [K02183]
* CALML4 (102426645): LOW QUALITY PROTEIN: calmodulin-like protein 4 [K02183]
* CALM2 (102430787): calmodulin-2 isoform X1 [K02183]
* CALM1 (102434863): calmodulin-1 [K02183]
* 102440407: calmodulin-like [K02183]
* 102443136: calmodulin-like [K02183]
* FBP1 (102426019): fructose-1,6-bisphosphatase 1 [K03841; EC 3.1.3.11]
* FBP2 (102426329): fructose-1,6-bisphosphatase isozyme 2 [K03841; EC 3.1.3.11]
* PRKACA (102417960): LOW QUALITY PROTEIN: cAMP-dependent protein kinase catalytic subunit alpha [K04345; EC 2.7.11.11]
* PRKACB (102437773): cAMP-dependent protein kinase catalytic subunit beta isoform X1 [K04345; EC 2.7.11.11]
* PPP3CC (102421207): serine/threonine-protein phosphatase 2B catalytic subunit gamma isoform isoform X1 [K04348; EC 3.1.3.16]
* PPP3CA (102434410): serine/threonine-protein phosphatase 2B catalytic subunit alpha isoform isoform X1 [K04348; EC 3.1.3.16]
* PPP3CB (102441003): serine/threonine-protein phosphatase 2B catalytic subunit beta isoform isoform X1 [K04348; EC 3.1.3.16]
* ATF4 (102429560): cyclic AMP-dependent transcription factor ATF-4 [K04374]
* ATF2 (102418405): cyclic AMP-dependent transcription factor ATF-2 isoform X1 [K04450]
* AKT3 (102439923): RAC-gamma serine/threonine-protein kinase isoform X1 [K04456; EC 2.7.11.1]
* AKT2 (102443221): RAC-beta serine/threonine-protein kinase [K04456; EC 2.7.11.1]
* 102443279: leukocyte immunoglobulin-like receptor subfamily A member 6 [K04456; EC 2.7.11.1]
* CREBBP (102424403): CREB-binding protein isoform X4 [K04498; EC 2.3.1.48]
* EP300 (102430864): histone acetyltransferase p300 isoform X2 [K04498; EC 2.3.1.48]
* CAMK2G (102427134): calcium/calmodulin-dependent protein kinase type II subunit gamma isoform X5 [K04515; EC 2.7.11.17]
* 102428043: LOW QUALITY PROTEIN: calcium/calmodulin-dependent protein kinase type II subunit delta-like [K04515; EC 2.7.11.17]
* CAMK2A (102440347): calcium/calmodulin-dependent protein kinase type II subunit alpha isoform X1 [K04515; EC 2.7.11.17]
* GNAS (102428502): guanine nucleotide-binding protein G(s) subunit alpha isoforms short isoform X11 [K04632]
* 102433989: neuroendocrine secretory protein 55-like [K04632]
* GNAQ (102424688): guanine nucleotide-binding protein G(q) subunit alpha [K04634]
* ITPR2 (102422734): inositol 1,4,5-trisphosphate receptor type 2 isoform X1 [K04959]
* ITPR3 (102442861): LOW QUALITY PROTEIN: inositol 1,4,5-trisphosphate receptor type 3 [K04960]
* GCG (102425081): glucagon [K05259]
* 102430225: glucagon [K05259]
* PLCB1 (102429686): 1-phosphatidylinositol 4,5-bisphosphate phosphodiesterase beta-1 [K05858; EC 3.1.4.11]
* PLCB2 (102432440): LOW QUALITY PROTEIN: 1-phosphatidylinositol 4,5-bisphosphate phosphodiesterase beta-2 [K05858; EC 3.1.4.11]
* 102432706: 1-phosphatidylinositol 4,5-bisphosphate phosphodiesterase beta-1 [K05858; EC 3.1.4.11]
* PLCB3 (102438291): 1-phosphatidylinositol 4,5-bisphosphate phosphodiesterase beta-3 [K05858; EC 3.1.4.11]
* PLCB4 (102441813): 1-phosphatidylinositol 4,5-bisphosphate phosphodiesterase beta-4 isoform X2 [K05858; EC 3.1.4.11]
* CREB1 (102428529): cyclic AMP-responsive element-binding protein 1 isoform X1 [K05870]
* PPP3R1 (102428803): calcineurin subunit B type 1 [K06268]
* PPP3R2 (102430192): calcineurin subunit B type 2 [K06268]
* PHKB (102431229): phosphorylase b kinase regulatory subunit beta [K07190]
* PHKA1 (102431515): phosphorylase b kinase regulatory subunit alpha, skeletal muscle isoform isoform X1 [K07190]
* PHKA2 (102437379): LOW QUALITY PROTEIN: phosphorylase b kinase regulatory subunit alpha, liver isoform [K07190]
* PRKAA1 (102438720): 5'-AMP-activated protein kinase catalytic subunit alpha-1 isoform X1 [K07198; EC 2.7.11.31]
* PRKAA2 (102440094): 5'-AMP-activated protein kinase catalytic subunit alpha-2 [K07198; EC 2.7.11.31]
* PRKAB1 (102430132): 5'-AMP-activated protein kinase subunit beta-1 [K07199]
* PRKAB2 (102430862): 5'-AMP-activated protein kinase subunit beta-2 [K07199]
* 106695632: 5'-AMP-activated protein kinase, regulatory beta subunit [K07199]
* PRKAG3 (102425288): 5'-AMP-activated protein kinase subunit gamma-3 [K07200]
* PRKAG2 (102428212): 5'-AMP-activated protein kinase subunit gamma-2 isoform X1 [K07200]
* PRKAG1 (102436674): 5'-AMP-activated protein kinase subunit gamma-1 isoform X1 [K07200]
* FOXO1 (102432268): LOW QUALITY PROTEIN: forkhead box protein O1 [K07201]
* PPARGC1A (102417838): peroxisome proliferator-activated receptor gamma coactivator 1-alpha [K07202]
* PPARA (102434485): peroxisome proliferator-activated receptor alpha [K07294]
* SLC2A1 (102424587): solute carrier family 2, facilitated glucose transporter member 1 isoform X1 [K07299]
* SLC2A2 (102417181): solute carrier family 2, facilitated glucose transporter member 2 [K07593]
* ADCY2 (102430354): adenylate cyclase type 2 isoform X2 [K08042; EC 4.6.1.1]
* CPT1A (102422266): carnitine O-palmitoyltransferase 1, liver isoform [K08765; EC 2.3.1.21]
* CREB5 (102439961): cyclic AMP-responsive element-binding protein 5 isoform X1 [K09047]
* CREB3L1 (102416978): cyclic AMP-responsive element-binding protein 3-like protein 1 isoform X2 [K09048]
* CREB3L3 (102421849): cyclic AMP-responsive element-binding protein 3-like protein 3 isoform X1 [K09048]
* CREB3 (102427186): cyclic AMP-responsive element-binding protein 3 [K09048]
* CREB3L2 (102431250): cyclic AMP-responsive element-binding protein 3-like protein 2 [K09048]
* CREB3L4 (102443216): cyclic AMP-responsive element-binding protein 3-like protein 4 isoform X1 [K09048]
* ACACA (102441432): acetyl-CoA carboxylase 1 isoform X1 [K11262; EC 6.4.1.2, 6.3.4.14, 2.1.3.15]
* SIRT1 (102421566): NAD-dependent protein deacetylase sirtuin-1 [K11411; EC 2.3.1.286]
* 102423580: LOW QUALITY PROTEIN: protein arginine N-methyltransferase 1-like [K11434; EC 2.1.1.319]
* PRMT1 (102436870): protein arginine N-methyltransferase 1 isoform X1 [K11434; EC 2.1.1.319]
* GCK (102436756): glucokinase [K12407; EC 2.7.1.2]
* PDE3B (102431150): cGMP-inhibited 3',5'-cyclic phosphodiesterase B [K13296; EC 3.1.4.17]
* PPP4C (102437658): LOW QUALITY PROTEIN: serine/threonine-protein phosphatase 4 catalytic subunit [K15423; EC 3.1.3.16]
* SIK2 (102441528): serine/threonine-protein kinase SIK2 isoform X2 [K16311; EC 2.7.11.1]
* CRTC2 (102417307): CREB-regulated transcription coactivator 2 isoform X1 [K16333]
* PPP4R3A (102434248): protein phosphatase 4 regulatory subunit 3 [K17491]
* PPP4R3B (102440953): protein phosphatase 4 regulatory subunit 3 [K17491]
* 102440968: protein phosphatase 4 regulatory subunit 3 [K17491]
* SIK1 (102423745): serine/threonine-protein kinase SIK1 isoform X1 [K19008; EC 2.7.11.1]
* PFKFB1 (102420889): 6-phosphofructo-2-kinase/fructose-2, 6-bisphosphatase 1 isoform X1 [K19028; EC 2.7.1.105, 3.1.3.46]
* CPT1B (102424376): carnitine O-palmitoyltransferase 1, muscle isoform isoform X1 [K19523; EC 2.3.1.21]
* 102423886: carnitine O-palmitoyltransferase 1, brain isoform [K19524; EC 2.3.1.21]
